Organism: Cucumis sativus L.
Source: MapMan bin assignment (PLAZA 5.0)

Genes assigned to this bin (1):
- CsaV3_2G009360

MapMan bin: Cellular respiration > tricarboxylic acid cycle > succinate dehydrogenase complex > assembly > flavinylation factor (SDHAF2)
Identifier: 2.3.6.2.1
Parent bin: Cellular respiration > tricarboxylic acid cycle > succinate dehydrogenase complex > assembly
